Pathway: Phenylalanine, tyrosine and tryptophan biosynthesis - Mobiluncus curtisii
KEGG pathway mcu00400
Organism: Mobiluncus curtisii (Prokaryotes > Bacteria > Actinomycetota > Mobiluncus)
Derived from the reference map by orthology, which does not show that the pathway is active here.
Class: Metabolism > Amino acid metabolism

Shikimate pathway, phosphoenolpyruvate + erythrose-4P => chorismate (module M00022, partly present)
(1) Phosphoenolpyruvate + D-Erythrose 4-phosphate => 2-Dehydro-3-deoxy-D-arabino-heptonate 7-phosphate. Phosphoenolpyruvate + D-Erythrose 4-phosphate + H2O <=> 2-Dehydro-3-deoxy-D-arabino-heptonate 7-phosphate + Orthophosphate (R01826, EC 2.5.1.54). Catalysed by 3-deoxy-7-phosphoheptulonate synthase: HMPREF0573_11798.
(2) 2-Dehydro-3-deoxy-D-arabino-heptonate 7-phosphate => 3-Dehydroquinate. 2-Dehydro-3-deoxy-D-arabino-heptonate 7-phosphate <=> 3-Dehydroquinate + Orthophosphate (R03083, EC 4.2.3.4). Catalysed by shikimate kinase / 3-dehydroquinate synthase: aroB (HMPREF0573_11721).
(3) 3-Dehydroquinate <=> 3-Dehydroshikimate. 3-Dehydroquinate <=> 3-Dehydroshikimate + H2O (R03084, EC 4.2.1.10). Catalysed by 3-dehydroquinate dehydratase I: HMPREF0573_10230.
(4) 3-Dehydroshikimate <=> Shikimate. Reaction R02413. No gene is listed for this step.
(5) Shikimate => Shikimate 3-phosphate. ATP + Shikimate <=> ADP + Shikimate 3-phosphate (R02412, EC 2.7.1.71). Catalysed by shikimate kinase / 3-dehydroquinate synthase: aroB.
(6) Shikimate 3-phosphate <=> 5-O-(1-Carboxyvinyl)-3-phosphoshikimate. Phosphoenolpyruvate + Shikimate 3-phosphate <=> Orthophosphate + 5-O-(1-Carboxyvinyl)-3-phosphoshikimate (R03460, EC 2.5.1.19). Catalysed by 3-phosphoshikimate 1-carboxyvinyltransferase: aroA (HMPREF0573_10395).
(7) 5-O-(1-Carboxyvinyl)-3-phosphoshikimate => Chorismate. 5-O-(1-Carboxyvinyl)-3-phosphoshikimate <=> Chorismate + Orthophosphate (R01714, EC 4.2.3.5). Catalysed by chorismate synthase: aroC (HMPREF0573_11722).

Tyrosine biosynthesis, chorismate => HPP => tyrosine (module M00025, partly present)
(1) Chorismate <=> Prephenate (R01715, EC 5.4.99.5). Catalysed by chorismate mutase: HMPREF0573_11431.
(2) Prephenate <=> 3-(4-Hydroxyphenyl)pyruvate. Prephenate + NAD+ <=> 3-(4-Hydroxyphenyl)pyruvate + CO2 + NADH + H+ (R01728, EC 1.3.1.12). Catalysed by prephenate dehydrogenase: HMPREF0573_11624.
(3) 3-(4-Hydroxyphenyl)pyruvate <=> L-Tyrosine. L-Tyrosine + 2-Oxoglutarate <=> 3-(4-Hydroxyphenyl)pyruvate + L-Glutamate (R00734, EC 2.6.1.1, 2.6.1.9). Catalysed by aspartate aminotransferase: HMPREF0573_11145; histidinol-phosphate aminotransferase: hisC (HMPREF0573_11852).

Further reactions
* N-(5-Phospho-D-ribosyl)anthranilate <=> 1-(2-Carboxyphenylamino)-1-deoxy-D-ribulose 5-phosphate (R03509, EC 5.3.1.24). Catalysed by phosphoribosyl isomerase A: HMPREF0573_11848.
* 1-(2-Carboxyphenylamino)-1-deoxy-D-ribulose 5-phosphate <=> Indoleglycerol phosphate. 1-(2-Carboxyphenylamino)-1-deoxy-D-ribulose 5-phosphate <=> Indoleglycerol phosphate + CO2 + H2O (R03508, EC 4.1.1.48). Catalysed by indole-3-glycerol phosphate synthase: trpC (HMPREF0573_11661).
* Indoleglycerol phosphate <=> L-Tryptophan. L-Serine + Indoleglycerol phosphate <=> L-Tryptophan + D-Glyceraldehyde 3-phosphate + H2O (R02722, EC 4.2.1.20). Catalysed by tryptophan synthase beta chain: trpB (HMPREF0573_10003).
* Phenylpyruvate <=> L-Phenylalanine. L-Phenylalanine + 2-Oxoglutarate <=> Phenylpyruvate + L-Glutamate (R00694, EC 2.6.1.1, 2.6.1.9). Catalysed by aspartate aminotransferase: HMPREF0573_11145; histidinol-phosphate aminotransferase: hisC.
* Indoleglycerol phosphate <=> Indole. Indoleglycerol phosphate <=> Indole + D-Glyceraldehyde 3-phosphate (R02340, EC 4.2.1.20). Catalysed by tryptophan synthase beta chain: trpB.
* Indole => L-Tryptophan. L-Serine + Indole <=> L-Tryptophan + H2O (R00674, EC 4.2.1.20). Catalysed by tryptophan synthase beta chain: trpB.

Compounds on the reference map, across all species
Phosphoenolpyruvate; L-Tryptophan; L-Phenylalanine; L-Tyrosine; Anthranilate; 5-Phospho-alpha-D-ribose 1-diphosphate; Phenylpyruvate; 3,4-Dihydroxybenzoate; Chorismate; Prephenate; D-Erythrose 4-phosphate; Quinate; D-Fructose 1,6-bisphosphate; L-Aspartate 4-semialdehyde; Indole; Shikimate; 3-Hydroxybenzoate; L-Arogenate; 3-Dehydroquinate; D-Fructose 1-phosphate; 3-(4-Hydroxyphenyl)pyruvate; 5-O-(1-Carboxyvinyl)-3-phosphoshikimate; 1-(2-Carboxyphenylamino)-1-deoxy-D-ribulose 5-phosphate; 3-Dehydroshikimate; Shikimate 3-phosphate; Indoleglycerol phosphate; N-(5-Phospho-D-ribosyl)anthranilate; 2-Dehydro-3-deoxy-D-arabino-heptonate 7-phosphate; 6-Deoxy-5-ketofructose 1-phosphate; 2-Amino-3,7-dideoxy-D-threo-hept-6-ulosonic acid; L-Homophenylalanine; 2-Oxo-4-phenylbutyric acid; 2-Benzylmalic acid; 3-Benzylmalic acid; (4R,5R)-4,5-Dihydroxycyclohexa-1(6),2-diene-1-carboxylate

Related pathways
* Glycolysis / Gluconeogenesis; Pentose phosphate pathway; Ubiquinone and other terpenoid-quinone biosynthesis; Tyrosine metabolism; Phenylalanine metabolism; Carbon fixation by Calvin cycle; Folate biosynthesis
